Purine nucleoside salvage in Janibacter indicus

Class: Purine metabolism. Proteins placed by automatic annotation (unreviewed entries).

Member: purine-nucleoside phosphorylase (EC 2.4.2.1). Genes: ASJ30_11480 (A0A1L3MIC1)
  a purine 2'-deoxy-D-ribonucleoside + phosphate = a purine nucleobase + 2-deoxy-alpha-D-ribose 1-phosphate [RHEA:36431]
